FMN biosynthesis in Fusarium gaditjirri

Class: Cofactor biosynthesis. Proteins placed by automatic annotation (unreviewed entries).

Sub-pathway: FMN from riboflavin (ATP route)
Step 1 of 1: riboflavin kinase (EC 2.7.1.26). Genes: FGADI_12909 (A0A8H4SR19), FGADI_1736 (A0A8H4TJQ2)
  riboflavin + ATP = FMN + ADP + H(+) [RHEA:14357]
